A KEGG organism pathway
Organism: Dyella telluris (Prokaryotes > Bacteria > other Gammaproteobacteria > Dyella)
Projected from a reference pathway through KEGG orthologs, so not all of it need apply to this organism.

Reaction sequence 1
1) L-Valine <=> 3-Methyl-2-oxobutanoic acid. L-Valine + 2-Oxoglutarate <=> 3-Methyl-2-oxobutanoic acid + L-Glutamate (R01214, EC 2.6.1.42). Catalysed by branched-chain amino acid aminotransferase: H8F01_10890, H8F01_12935.
2) 3-Methyl-2-oxobutanoic acid => 2-Dehydropantoate. 5,10-Methylenetetrahydrofolate + 3-Methyl-2-oxobutanoic acid + H2O <=> Tetrahydrofolate + 2-Dehydropantoate (R01226, EC 2.1.2.11). Catalysed by 3-methyl-2-oxobutanoate hydroxymethyltransferase: panB (H8F01_03880).
3) 2-Dehydropantoate <=> (R)-Pantoate. (R)-Pantoate + NADP+ <=> 2-Dehydropantoate + NADPH + H+ (R02472, EC 1.1.1.169). Catalysed by 2-dehydropantoate 2-reductase: H8F01_12260, panE (H8F01_15495).
4) New starting compound: L-Aspartate => beta-Alanine. L-Aspartate <=> beta-Alanine + CO2 (R00489, EC 4.1.1.11). Catalysed by aspartate 1-decarboxylase: H8F01_03870.
5) (R)-Pantoate + beta-Alanine => Pantothenate. ATP + (R)-Pantoate + beta-Alanine <=> AMP + Diphosphate + Pantothenate (R02473, EC 6.3.2.1). Catalysed by pantoate--beta-alanine ligase: H8F01_03875.

Reaction sequence 2
1) Pantothenate => D-4'-Phosphopantothenate. ATP + Pantothenate <=> ADP + D-4'-Phosphopantothenate (R03018, EC 2.7.1.33). Catalysed by type III pantothenate kinase: H8F01_06665.
2) D-4'-Phosphopantothenate => (R)-4'-Phosphopantothenoyl-L-cysteine. CTP + D-4'-Phosphopantothenate + L-Cysteine <=> CMP + Diphosphate + (R)-4'-Phosphopantothenoyl-L-cysteine (R04231, EC 6.3.2.5). Catalysed by phosphopantothenoylcysteine decarboxylase / phosphopantothenate---cysteine ligase: coaBC (H8F01_10575).
3) (R)-4'-Phosphopantothenoyl-L-cysteine => Pantetheine 4'-phosphate. (R)-4'-Phosphopantothenoyl-L-cysteine <=> Pantetheine 4'-phosphate + CO2 (R03269, EC 4.1.1.36). Catalysed by phosphopantothenoylcysteine decarboxylase / phosphopantothenate---cysteine ligase: coaBC.
4) Pantetheine 4'-phosphate <=> Dephospho-CoA. ATP + Pantetheine 4'-phosphate <=> Diphosphate + Dephospho-CoA (R03035, EC 2.7.7.3). Catalysed by pantetheine-phosphate adenylyltransferase: coaD (H8F01_14430).
5) Dephospho-CoA => CoA. ATP + Dephospho-CoA <=> ADP + CoA (R00130, EC 2.7.1.24). Catalysed by dephospho-CoA kinase: H8F01_14765.

Further reactions
* 3-Aminopropanal => beta-Alanine. 3-Aminopropanal + NAD+ + H2O <=> beta-Alanine + NADH + H+ (R00904, EC 1.2.1.3). Catalysed by aldehyde dehydrogenase (NAD+): H8F01_02015.
* Pantetheine 4'-phosphate <=> Dephospho-CoA. Dephospho-CoA + H2O <=> Pantetheine 4'-phosphate + AMP (R03036, EC 3.6.1.9). Catalysed by nucleoside triphosphate diphosphatase: mazG (H8F01_14600).
* CoA + Apo-[acyl-carrier protein] => Acyl-carrier protein + Adenosine 3',5'-bisphosphate. CoA + Apo-[acyl-carrier protein] <=> Adenosine 3',5'-bisphosphate + Acyl-carrier protein (R01625, EC 2.7.8.-). Catalysed by 4'-phosphopantetheinyl transferase: H8F01_10045.
* Acyl-carrier protein => Pantetheine 4'-phosphate + Apo-[acyl-carrier protein]. Acyl-carrier protein + H2O <=> Pantetheine 4'-phosphate + Apo-[acyl-carrier protein] (R01623, EC 3.1.4.14). Catalysed by acyl carrier protein phosphodiesterase: H8F01_08865.
* Pyruvate => (S)-2-Acetolactate. (S)-2-Acetolactate + CO2 <=> 2 Pyruvate (R00226, EC 2.2.1.6). Catalysed by acetolactate synthase I/II/III large subunit: ilvB (H8F01_10860), H8F01_21370; acetolactate synthase I/III small subunit: ilvN (H8F01_10855).
* (S)-2-Acetolactate => (R)-2,3-Dihydroxy-3-methylbutanoate. (R)-2,3-Dihydroxy-3-methylbutanoate + NADP+ <=> (S)-2-Acetolactate + NADPH + H+ (R04439, EC 1.1.1.86). Catalysed by ketol-acid reductoisomerase: ilvC (H8F01_10865).
* (R)-2,3-Dihydroxy-3-methylbutanoate => 3-Methyl-2-oxobutanoic acid. (R)-2,3-Dihydroxy-3-methylbutanoate <=> 3-Methyl-2-oxobutanoic acid + H2O (R04441, EC 4.2.1.9). Catalysed by dihydroxy-acid dehydratase: ilvD (H8F01_10870).
* Pantetheine => Pantetheine 4'-phosphate. ATP + Pantetheine <=> ADP + Pantetheine 4'-phosphate (R02971, EC 2.7.1.33). Catalysed by type III pantothenate kinase: H8F01_06665.
* N-((R)-Pantothenoyl)-L-cysteine => (R)-4'-Phosphopantothenoyl-L-cysteine. ATP + N-((R)-Pantothenoyl)-L-cysteine <=> ADP + (R)-4'-Phosphopantothenoyl-L-cysteine (R04391, EC 2.7.1.33). Catalysed by type III pantothenate kinase: H8F01_06665.

This pathway is Pantothenate and CoA biosynthesis - Dyella telluris.
KEGG pathway dtl00770
Class: Metabolism > Metabolism of cofactors and vitamins

Modules complete in this genome
* Valine/isoleucine biosynthesis, pyruvate => valine / 2-oxobutanoate => isoleucine (M00019)
* Pantothenate biosynthesis, valine/L-aspartate => pantothenate (M00119)
* Coenzyme A biosynthesis, pantothenate => CoA (M00120)
